Organism: Zosterops borbonicus. Proteins placed by automatic annotation (unreviewed entries).

Member: 3-hydroxyacyl-[acyl-carrier-protein] dehydratase (EC 4.2.1.59); 3-oxoacyl-[acyl-carrier-protein] reductase (EC 1.1.1.100); beta-ketoacyl-[acyl-carrier-protein] synthase I (EC 2.3.1.41); [acyl-carrier-protein] S-malonyltransferase (EC 2.3.1.39); enoyl-[acyl-carrier-protein] reductase (NADPH, Re-specific) (EC 1.3.1.39); enoyl-[acyl-carrier-protein] reductase (EC 1.3.1.104); oleoyl-[acyl-carrier-protein] hydrolase (EC 3.1.2.14); [acyl-carrier-protein] S-acetyltransferase (EC 2.3.1.38). Genes: HGM15179_012680 (A0A8K1LHP5)
  a (3R)-hydroxyacyl-[ACP] = a (2E)-enoyl-[ACP] + H2O [RHEA:13097]
  (3R)-hydroxydecanoyl-[ACP] = (2E)-decenoyl-[ACP] + H2O [RHEA:41860]
  a (3R)-hydroxyacyl-[ACP] + NADP(+) = a 3-oxoacyl-[ACP] + NADPH + H(+) [RHEA:17397]
  a fatty acyl-[ACP] + malonyl-[ACP] + H(+) = a 3-oxoacyl-[ACP] + holo-[ACP] + CO2 [RHEA:22836]
  holo-[ACP] + malonyl-CoA = malonyl-[ACP] + CoA [RHEA:41792]
  decanoyl-[ACP] + malonyl-[ACP] + H(+) = 3-oxododecanoyl-[ACP] + holo-[ACP] + CO2 [RHEA:41868]
  tetradecanoyl-[ACP] + malonyl-[ACP] + H(+) = 3-oxohexadecanoyl-[ACP] + holo-[ACP] + CO2 [RHEA:41900]
  dodecanoyl-[ACP] + malonyl-[ACP] + H(+) = 3-oxotetradecanoyl-[ACP] + holo-[ACP] + CO2 [RHEA:41884]
  octanoyl-[ACP] + malonyl-[ACP] + H(+) = 3-oxodecanoyl-[ACP] + holo-[ACP] + CO2 [RHEA:41852]
  hexanoyl-[ACP] + malonyl-[ACP] + H(+) = 3-oxooctanoyl-[ACP] + holo-[ACP] + CO2 [RHEA:41836]
  butanoyl-[ACP] + malonyl-[ACP] + H(+) = 3-oxohexanoyl-[ACP] + holo-[ACP] + CO2 [RHEA:41820]
  a 2,3-saturated acyl-[ACP] + NADP(+) = a (2E)-enoyl-[ACP] + NADPH + H(+) [RHEA:22564]
  (3R)-hydroxyhexadecanoyl-[ACP] = (2E)-hexadecenoyl-[ACP] + H2O [RHEA:41908]
  (2E)-butenoyl-[ACP] + NADPH + H(+) = butanoyl-[ACP] + NADP(+) [RHEA:41812]
  3-oxobutanoyl-[ACP] + NADPH + H(+) = (3R)-hydroxybutanoyl-[ACP] + NADP(+) [RHEA:41804]
  (3R)-hydroxyoctanoyl-[ACP] = (2E)-octenoyl-[ACP] + H2O [RHEA:41844]
  (3R)-hydroxytetradecanoyl-[ACP] = (2E)-tetradecenoyl-[ACP] + H2O [RHEA:41892]
  3-oxohexanoyl-[ACP] + NADPH + H(+) = (3R)-hydroxyhexanoyl-[ACP] + NADP(+) [RHEA:41824]
  hexadecanoyl-[ACP] + malonyl-[ACP] + H(+) = 3-oxooctadecanoyl-[ACP] + holo-[ACP] + CO2 [RHEA:41916]
  (3R)-hydroxyhexanoyl-[ACP] = (2E)-hexenoyl-[ACP] + H2O [RHEA:41828]
  3-oxodecanoyl-[ACP] + NADPH + H(+) = (3R)-hydroxydecanoyl-[ACP] + NADP(+) [RHEA:41856]
  (3R)-hydroxydodecanoyl-[ACP] = (2E)-dodecenoyl-[ACP] + H2O [RHEA:41876]
  3-oxohexadecanoyl-[ACP] + NADPH + H(+) = (3R)-hydroxyhexadecanoyl-[ACP] + NADP(+) [RHEA:41904]
  3-oxooctanoyl-[ACP] + NADPH + H(+) = (3R)-hydroxyoctanoyl-[ACP] + NADP(+) [RHEA:41840]
  (3R)-hydroxybutanoyl-[ACP] = (2E)-butenoyl-[ACP] + H2O [RHEA:41808]
  (2E)-tetradecenoyl-[ACP] + NADPH + H(+) = tetradecanoyl-[ACP] + NADP(+) [RHEA:41896]
  (2E)-octenoyl-[ACP] + NADPH + H(+) = octanoyl-[ACP] + NADP(+) [RHEA:41848]
  (3R)-hydroxyoctadecanoyl-[ACP] = (2E)-octadecenoyl-[ACP] + H2O [RHEA:41924]
  (2E)-octadecenoyl-[ACP] + NADPH + H(+) = octadecanoyl-[ACP] + NADP(+) [RHEA:41928]
  (2E)-decenoyl-[ACP] + NADPH + H(+) = decanoyl-[ACP] + NADP(+) [RHEA:41864]
  (2E)-dodecenoyl-[ACP] + NADPH + H(+) = dodecanoyl-[ACP] + NADP(+) [RHEA:41880]
  3-oxooctadecanoyl-[ACP] + NADPH + H(+) = (3R)-hydroxyoctadecanoyl-[ACP] + NADP(+) [RHEA:41920]
  tetradecanoyl-[ACP] + H2O = tetradecanoate + holo-[ACP] + H(+) [RHEA:30123]
  3-oxododecanoyl-[ACP] + NADPH + H(+) = (3R)-hydroxydodecanoyl-[ACP] + NADP(+) [RHEA:41872]
  acetyl-[ACP] + malonyl-[ACP] + H(+) = 3-oxobutanoyl-[ACP] + holo-[ACP] + CO2 [RHEA:41800]
  3-oxotetradecanoyl-[ACP] + NADPH + H(+) = (3R)-hydroxytetradecanoyl-[ACP] + NADP(+) [RHEA:41888]
  (2E)-hexenoyl-[ACP] + NADPH + H(+) = hexanoyl-[ACP] + NADP(+) [RHEA:41832]
  (2E)-hexadecenoyl-[ACP] + NADPH + H(+) = hexadecanoyl-[ACP] + NADP(+) [RHEA:41912]
  hexadecanoyl-[ACP] + H2O = hexadecanoate + holo-[ACP] + H(+) [RHEA:41932]
  holo-[ACP] + acetyl-CoA = acetyl-[ACP] + CoA [RHEA:41788]
Member: very-long-chain 3-oxoacyl-CoA synthase (EC 2.3.1.199). Genes: ELOVL7 (HGM15179_013943, A0A8K1G7T1), ELOVL4 (HGM15179_002421, A0A8K1GSU1)
  a very-long-chain acyl-CoA + malonyl-CoA + H(+) = a very-long-chain 3-oxoacyl-CoA + CO2 + CoA [RHEA:32727]
Member: very-long-chain 3-oxoacyl-CoA synthase (EC 2.3.1.199). Genes: ELOVL6 (HGM15179_003817, A0A8K1GRY3)
  a very-long-chain acyl-CoA + malonyl-CoA + H(+) = a very-long-chain 3-oxoacyl-CoA + CO2 + CoA [RHEA:32727]
  hexadecanoyl-CoA + malonyl-CoA + H(+) = 3-oxooctadecanoyl-CoA + CO2 + CoA [RHEA:35315]
  (9Z)-octadecenoyl-CoA + malonyl-CoA + H(+) = 3-oxo-(11Z)-eicosenoyl-CoA + CO2 + CoA [RHEA:36511]
  (9Z,12Z)-octadecadienoyl-CoA + malonyl-CoA + H(+) = (11Z,14Z)-3-oxoicosa-11,14-dienoyl-CoA + CO2 + CoA [RHEA:36503]
  (9Z,12Z,15Z)-octadecatrienoyl-CoA + malonyl-CoA + H(+) = (11Z,14Z,17Z)-3-oxoeicosatrienoyl-CoA + CO2 + CoA [RHEA:36523]
  (9Z)-hexadecenoyl-CoA + malonyl-CoA + H(+) = 3-oxo-(11Z)-octadecenoyl-CoA + CO2 + CoA [RHEA:39675]
  tetradecanoyl-CoA + malonyl-CoA + H(+) = 3-oxohexadecanoyl-CoA + CO2 + CoA [RHEA:39167]
  dodecanoyl-CoA + malonyl-CoA + H(+) = 3-oxotetradecanoyl-CoA + CO2 + CoA [RHEA:60140]
Member: [acyl-carrier-protein] S-malonyltransferase (EC 2.3.1.39). Genes: HGM15179_002132 (A0A8K1GW36)
  holo-[ACP] + malonyl-CoA = malonyl-[ACP] + CoA [RHEA:41792]
Member: very-long-chain (3R)-3-hydroxyacyl-CoA dehydratase (EC 4.2.1.134). Genes: HGM15179_011325 (A0A8K1GCW9), HGM15179_003391 (A0A8K1GQZ8), HGM15179_002179 (A0A8K1GV77), HGM15179_003441 (A0A8K1LRR3)
  a very-long-chain (3R)-3-hydroxyacyl-CoA = a very-long-chain (2E)-enoyl-CoA + H2O [RHEA:45812]
  (3R)-hydroxyhexadecanoyl-CoA = (2E)-hexadecenoyl-CoA + H2O [RHEA:39159]

Pathway: fatty acid biosynthesis (lipid metabolism) in Zosterops borbonicus.
